Organism: Rubrobacter marinus. Proteins placed by automatic annotation (unreviewed entries).

Sub-pathway: L-proline from L-glutamate 5-semialdehyde
Step 1 of 1: pyrroline-5-carboxylate reductase (EC 1.5.1.2). Genes: proC (GBA65_10255, A0A6G8PXE8)
  L-proline + NADP(+) = (S)-1-pyrroline-5-carboxylate + NADPH + 2 H(+) [RHEA:14109]
  L-proline + NAD(+) = (S)-1-pyrroline-5-carboxylate + NADH + 2 H(+) [RHEA:14105]

Pathway: L-proline biosynthesis (amino-acid biosynthesis) in Rubrobacter marinus.
